One carbon pool by folate in Streptococcus halitosis
Subsystem of 2172545.9 (emmamglass/ProbioticsAndWomensHealth), a genome-scale metabolic model of Streptococcus halitosis. It holds 14 reactions and 12 genes.
The model file names no subsystems; reactions are grouped by the subsystem or pathway that their identifiers have in BiGG, VMH, KEGG or MetaCyc, so a group may be only a fragment of its pathway.
Identifiers like lcn:C270_04450 are KEGG genes, often of other species, which seem to stand in for this genome's matching genes.

reaction | equation | compartment | EC | gene rule | PMID
rxn32228_c: 5-Formyltetrahydrofolate Cyclo-Ligase | 5-Formyltetrahydrofolate + ATP => 5-10-Methenyltetrahydrofolate + ADP + Phosphate | cytosol | 6.3.3.2 | lcn:C270_04450 or rum:CK1_06990 or strn:SNAG_0196 | -
rxn35246_c: Methenyltetrahydrofolate Cyclohydrolase | H+ + 10-Formyltetrahydrofolate <=> H2O + 5-10-Methenyltetrahydrofolate | cytosol | 3.5.4.9 | stv:V470_06550 | -
rxn32777_c: Methylenetetrahydrofolate Dehydrogenase (Nadp+) | NADPH + 5-10-Methenyltetrahydrofolate <=> NADP + 5-10-Methylenetetrahydrofolate | cytosol | 1.5.1.5 | stv:V470_06550 | -
rxn35346_c: 5-Methyltetrahydrofolate:Nad+ Oxidoreductase | NADH + H+ + 5-10-Methylenetetrahydrofolate <=> NAD + 5-Methyltetrahydrofolate | cytosol | 1.5.1.20 | sor:SOR_1523 | -
rxn31870_c: 5,10-methylenetetrahydrofolate reductase (FADH)-(NADP) | NADPH + H+ + 5-10-Methylenetetrahydrofolate <=> NADP + 5-Methyltetrahydrofolate | cytosol | 1.5.1.20 | sor:SOR_1523 | -
rxn35343_c: N2-Formyl-N1-(5-phospho-D-ribosyl)glycinamide formyltransferase | 2 H+ + Tetrahydrofolate + N-Formyl-GAR <=> H2O + 5-10-Methenyltetrahydrofolate + GAR | cytosol | 2.1.2.2 | stv:V470_00245 | -
rxn12649_c: 5,6,7,8-Tetrahydrofolate:Nadp+ Oxidoreductase | Folate + 2 NADPH + 2 H+ <=> Tetrahydrofolate + 2 NADP | cytosol | 1.5.1.3 | sor:SOR_0610 | -
rxn30104_c: 5,6,7,8-tetrahydrofolate:NADP+ oxidoreductase | NADP + Tetrahydrofolate <=> NADPH + H+ + Dihydrofolate | cytosol | 1.5.1.3 | sor:SOR_0610 | -
rxn01601_c: Dihydrofolate:NAD+ oxidoreductase | Dihydrofolate + NAD <=> NADH + H+ + Folate | cytosol | 1.5.1.3 | sor:SOR_0610 | -
rxn14120_c: 5,6,7,8-Tetrahydrofolate:NAD+ oxidoreductase | 2 NAD + Tetrahydrofolate <=> 2 NADH + 2 H+ + Folate | cytosol | 1.5.1.3 | sor:SOR_0610 | -
rxn01602_c: Dihydrofolate:NADP+ oxidoreductase | NADP + Dihydrofolate <=> NADPH + H+ + Folate | cytosol | 1.5.1.3 | sor:SOR_0610 | -
rxn32434_c: 5,6,7,8-Tetrahydrofolate:NAD+ oxidoreductase | NADH + H+ + Dihydrofolate <=> NAD + Tetrahydrofolate | cytosol | 1.5.1.3 | sor:SOR_0610 | -
rxn30128_c: 10-Formyltetrahydrofolate:L-methionyl-tRNA N-formyltransferase | L-Methionyl-tRNA + 10-Formyltetrahydrofolate <=> N-Formylmethionyl-tRNA + H+ + Tetrahydrofolate | cytosol | 2.1.2.9 | tmr:Tmar_0918 or sor:SOR_1543 or eat:EAT1b_2867 | -
rxn31923_c: Formate--Tetrahydrofolate Ligase | ATP + Formate + Tetrahydrofolate <=> ADP + Phosphate + 10-Formyltetrahydrofolate | cytosol | 6.3.4.3 | asac:ATHSA_0965 or sor:SOR_0932 | -